Pathway: Spliceosome - Drosophila ananassae
KEGG pathway dan03040
Organism: Drosophila ananassae (Eukaryotes > Animals > Insects > Diptera)
Derived from the reference map by orthology, which does not show that the pathway is active here.
Class: Genetic Information Processing > Transcription

After transcription, eukaryotic mRNA precursors contain protein-coding exons and noncoding introns. In the following splicing, introns are excised and exons are joined by a macromolecular complex, the spliceosome. The standard spliceosome is made up of five small nuclear ribonucleoproteins (snRNPs), U1, U2, U4, U5, and U6 snRNPs, and several spliceosome-associated proteins (SAPs). Spliceosomes are not a simple stable complex, but a dynamic family of particles that assemble on the mRNA precursor and help fold it into a conformation that allows transesterification to proceed. Various spliceosome forms (e.g. A-, B- and C-complexes) have been identified.

Genes:
- 6508053: U1 spliceosomal RNA [K14276]
- 6508054: U1 spliceosomal RNA [K14276]
- 6508055: U1 spliceosomal RNA [K14276]
- 6508056: U1 spliceosomal RNA [K14276]
- 6508057: U1 spliceosomal RNA [K14276]
- 6508058: U1 spliceosomal RNA [K14276]
- 6508059: U1 spliceosomal RNA [K14276]
- 6508060: U1 spliceosomal RNA [K14276]
- 6508061: U1 spliceosomal RNA [K14276]
- 6508062: U2 spliceosomal RNA [K14277]
- 6508063: U2 spliceosomal RNA [K14277]
- 6508064: U2 spliceosomal RNA [K14277]
- 6508065: U2 spliceosomal RNA [K14277]
- 6508066: U2 spliceosomal RNA [K14277]
- 6508067: U2 spliceosomal RNA [K14277]
- 6508068: U2 spliceosomal RNA [K14277]
- 6508069: U4 spliceosomal RNA [K14278]
- 6508070: U4 spliceosomal RNA [K14278]
- 6508072: U5 spliceosomal RNA [K14279]
- 6508073: U5 spliceosomal RNA [K14279]
- 6508074: U5 spliceosomal RNA [K14279]
- 6508075: U5 spliceosomal RNA [K14279]
- 6508076: U6 spliceosomal RNA [K14280]
- 6508077: U6 spliceosomal RNA [K14280]
- Prp5 (6503920): probable ATP-dependent RNA helicase DDX46 [K12811; EC 5.6.2.7]
- Hel25E (6497567): ATP-dependent RNA helicase WM6 isoform X1 [K12812; EC 5.6.2.7]
- l(2)37Cb (6498020): pre-mRNA-splicing factor ATP-dependent RNA helicase DHX16 [K12813; EC 5.6.2.6]
- l(1)G0007 (6498757): pre-mRNA-splicing factor ATP-dependent RNA helicase PRP16 [K12815; EC 5.6.2.6]
- 6499739: pre-mRNA-processing factor 17 [K12816]
- Prp18 (6499215): pre-mRNA-splicing factor 18 [K12817]
- pea (6494884): ATP-dependent RNA helicase DHX8 [K12818; EC 5.6.2.6]
- Slu7 (26514331): pre-mRNA-splicing factor Slu7 [K12819]
- Dhx15 (6495554): putative pre-mRNA-splicing factor ATP-dependent RNA helicase PRP1 isoform X1 [K12820; EC 5.6.2.6]
- SmB (6496926): small nuclear ribonucleoprotein-associated protein B [K11086]
- SmD1 (6507738): probable small nuclear ribonucleoprotein Sm D1 [K11087]
- SmD2 (6501393): probable small nuclear ribonucleoprotein Sm D2 [K11096]
- SmD3 (6495148): small nuclear ribonucleoprotein Sm D3 [K11088]
- SmE (26513924): probable small nuclear ribonucleoprotein E [K11097]
- SmF (6494939): small nuclear ribonucleoprotein F [K11098]
- SNRPG (6503938): probable small nuclear ribonucleoprotein G [K11099]
- snRNP-U1-70K (6497284): U1 small nuclear ribonucleoprotein 70 kDa [K11093]
- snRNP-U1-C (6505656): U1 small nuclear ribonucleoprotein C [K11095]
- Prp40 (6497954): pre-mRNA-processing factor 40 homolog A [K12821]
- 6493751: ATP-dependent RNA helicase dbp2 isoform X2 [K12823; EC 5.6.2.7]
- Rm62 (6501405): ATP-dependent RNA helicase p62 isoform X1 [K12823; EC 5.6.2.7]
- mahe (6503684): ATP-dependent RNA helicase dbp2 [K12823; EC 5.6.2.7]
- 6507381: ATP-dependent RNA helicase p62 isoform X1 [K12823; EC 5.6.2.7]
- 6499452: transcription elongation regulator 1 isoform X2 [K12824]
- caz (6501798): RNA-binding protein cabeza [K13098]
- U2A (6494564): probable U2 small nuclear ribonucleoprotein A' [K11092]
- snf (6504018): U1 small nuclear ribonucleoprotein A [K11094]
- Sf3a1 (6500697): splicing factor 3A subunit 1 [K12825]
- Sf3a2 (6493732): splicing factor 3A subunit 2 [K12826]
- noi (6503456): splicing factor 3A subunit 3 [K12827]
- Sf3b1 (6497839): splicing factor 3B subunit 1 [K12828]
- Sf3b2 (6497572): splicing factor 3B subunit 2 isoform X1 [K12829]
- Sf3b3 (6506698): splicing factor 3B subunit 3 isoform X1 [K12830]
- Spx (6503093): splicing factor 3B subunit 4 [K12831]
- Sf3b5 (6501208): splicing factor 3B subunit 5 [K12832]
- Sf3b6 (6493777): splicing factor 3B subunit 6 [K12833]
- Phf5a (6498509): PHD finger-like domain-containing protein 5A [K12834]
- 6506456: ATP-dependent RNA helicase DDX42 [K12835; EC 5.6.2.7]
- U2af38 (6507521): splicing factor U2af 38 kDa subunit [K12836]
- U2af50 (6502349): splicing factor U2AF 50 kDa subunit [K12837]
- hfp (6507658): poly(U)-binding-splicing factor half pint [K12838]
- 6494782: U2 snRNP-associated SURP motif-containing protein [K12842]
- 6507446: U6 snRNA-associated Sm-like protein LSm2 [K12621]
- LSm3 (26514390): U6 snRNA-associated Sm-like protein LSm3 [K12622]
- 6496929: U6 snRNA-associated Sm-like protein LSm4 [K12623]
- 6506153: U6 snRNA-associated Sm-like protein LSm5 [K12624]
- 6495066: U6 snRNA-associated Sm-like protein LSm6 [K12625]
- LSm7 (6497369): U6 snRNA-associated Sm-like protein LSm7 [K12626]
- 6507590: U6 snRNA-associated Sm-like protein LSm8 [K12627]
- Prp3 (6506241): U4/U6 small nuclear ribonucleoprotein Prp3 isoform X1 [K12843]
- U4-U6-60K (6506544): U4/U6 small nuclear ribonucleoprotein Prp4 [K12662]
- 6496638: peptidyl-prolyl cis-trans isomerase H [K09567; EC 5.2.1.8]
- Prp31 (6506330): U4/U6 small nuclear ribonucleoprotein Prp31 [K12844]
- hoip (6505442): NHP2-like protein 1 homolog [K12845]
- ytr (6495304): U4/U6.U5 small nuclear ribonucleoprotein 27 kDa protein [K12846]
- Usp39 (6501820): U4/U6.U5 tri-snRNP-associated protein 2 [K12847]
- 6506002: U4/U6.U5 tri-snRNP-associated protein 1 [K11984]
- 6507374: zinc finger matrin-type protein 2 [K12848]
- Prp38 (6494820): pre-mRNA-splicing factor 38 [K12849]
- 6502158: pre-mRNA-splicing factor 38B isoform X1 [K12850]
- 6501638: 116 kDa U5 small nuclear ribonucleoprotein component [K12852]
- l(3)72Ab (6493237): putative U5 small nuclear ribonucleoprotein 200 kDa helicase [K12854; EC 5.6.2.6]
- Prp6 (6506294): pre-mRNA-processing factor 6 [K12855]
- Prp8 (6495490): pre-mRNA-processing-splicing factor 8 [K12856]
- 6503393: U5 small nuclear ribonucleoprotein 40 kDa protein [K12857]
- 6497876: probable ATP-dependent RNA helicase DDX23 [K12858; EC 5.6.2.7]
- Dim1 (6503874): thioredoxin-like protein 4A [K12859]
- Prp19 (6495791): pre-mRNA-processing factor 19 [K10599; EC 2.3.2.27]
- BCAS2 (6498936): pre-mRNA-splicing factor SPF27 [K12861]
- Tango4 (6502138): pleiotropic regulator 1 [K12862]
- c12.1 (6504474): protein CWC15 homolog [K12863]
- 6500061: beta-catenin-like protein 1 [K12864]
- 116655736: major heat shock 70 kDa protein Ab [K03283]
- Hsc70-4 (6494241): heat shock 70 kDa protein cognate 4 [K03283]
- 6499424: major heat shock 70 kDa protein Ab [K03283]
- Hsc70-2 (6500356): heat shock 70 kDa protein cognate 2 [K03283]
- Hsp68 (6500746): heat shock protein 68 [K03283]
- 6501159: major heat shock 70 kDa protein Ab [K03283]
- 6501160: major heat shock 70 kDa protein Ab [K03283]
- 6502045: major heat shock 70 kDa protein Ab isoform X1 [K03283]
- Hsc70-1 (6506687): heat shock 70 kDa protein cognate 1 [K03283]
- 6505147: WW domain-binding protein 11 [K12866]
- Bx42 (6501874): puff-specific protein Bx42 [K06063]
- fand (6496542): pre-mRNA-splicing factor syf1 homolog [K12867]
- 6493948: pre-mRNA-splicing factor Syf2 [K12868]
- crn (6504870): protein crooked neck [K12869]
- 6501045: pre-mRNA-splicing factor ISY1 homolog [K12870]
- Cypl (6507665): peptidyl-prolyl cis-trans isomerase-like 1 [K12733; EC 5.2.1.8]
- cyp33 (6494210): peptidyl-prolyl cis-trans isomerase E [K09564; EC 5.2.1.8]
- 6499010: coiled-coil domain-containing protein 12 [K12871]
- 6500064: pre-mRNA-splicing factor RBM22 [K12872]
- l(1)10Bb (6505015): protein BUD31 homolog [K12873]
- 6505815: RNA helicase aquarius [K12874]
- Acn (6497514): apoptotic chromatin condensation inducer in the nucleus [K12875]
- 6501117: eukaryotic initiation factor 4A-III [K13025; EC 5.6.2.7]
- tsu (6494814): RNA-binding protein 8A [K12876]
- mago (6494794): protein mago nashi [K12877]
- Hpr1 (6501415): THO complex subunit 1 [K12878]
- tho2 (6498120): THO complex subunit 2 isoform X1 [K12879]
- tex (6499466): THO complex subunit 3 [K12880]
- Ref1 (6500111): THO complex subunit 4 [K12881]
- Cbp80 (6504102): nuclear cap-binding protein subunit 1 [K12882]
- Cbp20 (6499553): nuclear cap-binding protein subunit 2 [K12883]
- Hrb87F (6500152): heterogeneous nuclear ribonucleoprotein 87F isoform X1 [K12741]
- Hrb98DE (6501354): heterogeneous nuclear ribonucleoprotein A1 isoform X2 [K12741]
- HnRNP-K (6495039): heterogeneous nuclear ribonucleoprotein K isoform X1 [K12886]
- SF2 (6499321): serine/arginine-rich splicing factor 1B isoform X1 [K12890]
- SC35 (6498478): serine/arginine-rich splicing factor 2 [K12891]
- B52 (6500392): serine-arginine protein 55 isoform X2 [K12893]
- x16 (6497296): probable splicing factor, arginine/serine-rich 6 [K12896]
